# evm.TU.supercontig_44.78 targets

Organism: Carica papaya
Source: PlantRegMap
Method: promoter motif matches that lie in conserved elements or pass the FunTFBS conservation filter

Targets with a functional binding site (FunTFBS) (10):
evm.TU.supercontig_40.52, evm.TU.supercontig_3.255, evm.TU.supercontig_327.9, evm.TU.supercontig_187.7, evm.TU.supercontig_41.49, evm.TU.supercontig_59.40, evm.TU.supercontig_2.354, evm.TU.supercontig_26.152, evm.TU.supercontig_17.12, evm.TU.supercontig_26.151

Targets with a motif in a conserved element (70):
evm.TU.supercontig_1.297, evm.TU.supercontig_1.37, evm.TU.supercontig_1.412, evm.TU.supercontig_1.437, evm.TU.supercontig_103.20, evm.TU.supercontig_106.102, evm.TU.supercontig_1095.2, evm.TU.supercontig_11.36, evm.TU.supercontig_11.48, evm.TU.supercontig_118.13, evm.TU.supercontig_118.14, evm.TU.supercontig_119.71, evm.TU.supercontig_12.263, evm.TU.supercontig_13.122, evm.TU.supercontig_130.53, evm.TU.supercontig_131.16, evm.TU.supercontig_131.18, evm.TU.supercontig_140.35, evm.TU.supercontig_16.31, evm.TU.supercontig_1612.1, evm.TU.supercontig_166.20, evm.TU.supercontig_18.217, evm.TU.supercontig_183.28, evm.TU.supercontig_19.221, evm.TU.supercontig_19.40,
evm.TU.supercontig_190.3, evm.TU.supercontig_1938.1, evm.TU.supercontig_2.345, evm.TU.supercontig_2.352, evm.TU.supercontig_2.382, evm.TU.supercontig_200.2, evm.TU.supercontig_21.19, evm.TU.supercontig_21.210, evm.TU.supercontig_211.8, evm.TU.supercontig_212.3, evm.TU.supercontig_2228.2, evm.TU.supercontig_229.5, evm.TU.supercontig_25.206, evm.TU.supercontig_282.14, evm.TU.supercontig_29.133, evm.TU.supercontig_29.91, evm.TU.supercontig_3.238, evm.TU.supercontig_3.248, evm.TU.supercontig_3.487, evm.TU.supercontig_34.146, evm.TU.supercontig_34.147, evm.TU.supercontig_42.111, evm.TU.supercontig_42.41, evm.TU.supercontig_49.84, evm.TU.supercontig_5.102,
evm.TU.supercontig_5.51, evm.TU.supercontig_58.53, evm.TU.supercontig_64.111, evm.TU.supercontig_67.3, evm.TU.supercontig_7.240, evm.TU.supercontig_7.98, evm.TU.supercontig_70.51, evm.TU.supercontig_75.87, evm.TU.supercontig_76.33, evm.TU.supercontig_80.93, evm.TU.supercontig_801.3, evm.TU.supercontig_81.131, evm.TU.supercontig_81.4, evm.TU.supercontig_84.3, evm.TU.supercontig_85.54, evm.TU.supercontig_91.13, evm.TU.supercontig_91.71, evm.TU.supercontig_94.39, evm.TU.supercontig_95.37, evm.TU.supercontig_97.71
